# rgma
Organism: Xenopus tropicalis

Ligands in cell-cell communication lists:
bmp2: listed by ConnectomeDB2025; inferred from the human pair; PMID 23029472
bmp4: listed by ConnectomeDB2025; inferred from the human pair; PMID 23029472
bmp5: listed by ConnectomeDB2025; inferred from the human pair; PMID 23029472
bmp6: listed by ConnectomeDB2025; inferred from the human pair; PMID 23029472
bmp7: listed by ConnectomeDB2025; inferred from the human pair; PMID 23029472